MapMan bin: Amino acid metabolism > degradation > aromatic amino acid > tyrosine > tyrosine aminotransferase (TAT)
Species: Magnolia biondii
Database: MapMan bin assignment (PLAZA 5.0)
Identifier: 4.2.8.4.1
Parent bin: Amino acid metabolism > degradation > aromatic amino acid > tyrosine

Genes assigned to this bin (4):
MBI06_g06468_MAGBIO, MBI06_g06469_MAGBIO, MBI07_g32663_MAGBIO, MBI07_g39751_MAGBIO
